Pantothenate biosynthesis I

Organism: Solanum tuberosum
Source: Plant Reactome R-STU-1119496; GO: pantothenate biosynthetic process (GO:0015940)

Inferred computationally, by protein orthology, from the curated rice pathway; names of forms and residue numbers follow that pathway's proteins.

Part of: Cofactor biosyntheses

Steps, following the curated links (steps without a link are placed after those that make their inputs):

(1) Branched-chain amino acid aminotransferase
Equation: 2OG + L-Val → KIV + L-Glu
Location: cytosol
Enzyme or catalyst: Homologues of cytokinin-O-glucosyltransferase 2 (LOC_OS04G25800.1), branched-chain-amino-acid:2-oxoglutarate transaminase activity (EC 2.6.1.42)
Where:
  2OG = 2-oxoglutarate(2-)
  L-Val = L-valine zwitterion
  KIV = 3-methyl-2-oxobutanoate
  L-Glu = L-glutamate(1-)
  Homologues of cytokinin-O-glucosyltransferase 2 (LOC_OS04G25800.1) = any of PGSC0003DMG400021425, BCAT1
Follows, from another pathway: dihydroxy-acid dehydratase (in Valine biosynthesis)
Leads to: step 2

(2) 3-methyl-2-oxobutanoate hydroxymethyltransferase
Equation: 5,10-methylene-THF + KIV + H2O → 2-dehydropantoate + THF
Location: cytosol
Enzyme or catalyst: 3-methyl-2-oxobutanoate hydroxymethyltransferase, 3-methyl-2-oxobutanoate hydroxymethyltransferase activity (EC 2.1.2.11)
Where:
  5,10-methylene-THF = (6R)-5,10-methylenetetrahydrofolic acid
  2-dehydropantoate = 2-dehydropantoic acid
  THF = (6S)-5,6,7,8-tetrahydrofolate(2-)
  3-methyl-2-oxobutanoate hydroxymethyltransferase = any of Homologues of 3-methyl-2-oxobutanoate hydroxymethyltransferase (LOC_OS01G12560.1), LOC102603485
  Homologues of 3-methyl-2-oxobutanoate hydroxymethyltransferase (LOC_OS01G12560.1) = any of LOC102603485, LOC102591843

(3) Pantoate--beta-alanine ligase
Equation: L-pantoate + b-Ala + ATP → PanK + PPi + AMP
Location: cytosol
Enzyme or catalyst: LOC102592767, pantoate-beta-alanine ligase activity (EC 6.3.2.1)
Where:
  L-pantoate = (R)-pantoate
  b-Ala = beta-alanine zwitterion
  PanK = (R)-pantothenate
Leads on, in another pathway, to: Pantothenate kinase (in Pantothenate and coenzyme A biosynthesis III)

Participating genes (5): BCAT1, LOC102591843, LOC102592767, LOC102603485, PGSC0003DMG400021425